Organism: Ricinus communis
Source: PlantRegMap (part 4 of 4)
Method: promoter scan with the factor's binding motif, no further support

Genes with the motif in their promoter, continued:
30138.t000202, 30189.t000037, 29739.t000023, 29917.t000036, 28060.t000004, 29700.t000017, 52526.t000003, 30190.t000396, 29585.t000010, 30128.t000280, 30170.t000662, 29932.t000010, 29648.t000017, 28166.t000004, 30170.t000463, 29693.t000012, 27529.t000002, 29908.t000274, 29738.t000035, 30128.t000481, 29872.t000033, 29854.t000010, 29953.t000009, 29579.t000004, 29681.t000039,
29838.t000018, 29841.t000124, 29594.t000003, 29851.t000122, 28859.t000014, 29701.t000016, 30076.t000200, 30190.t000033, 29889.t000027, 30057.t000003, 30157.t000025, 29794.t000193, 30174.t000507, 27758.t000007, 29848.t000244, 51908.t000001, 29609.t000025, 29950.t000011, 29739.t000181, 30005.t000021, 30131.t000004, 29816.t000002, 29727.t000008, 30146.t000019, 29941.t000013,
28345.t000003, 30170.t000284, 29904.t000052, 30204.t000014, 28677.t000003, 29982.t000001, 30170.t000716, 30185.t000039, 29700.t000005, 30199.t000006, 30147.t000515, 29468.t000002, 29638.t000025, 29999.t000005, 35184.t000001, 30054.t000043, 39462.t000001, 27446.t000012, 29686.t000045, 30174.t000207, 30115.t000055, 29653.t000010, 29844.t000032, 30094.t000011, 30131.t000238,
29726.t000001, 30204.t000006, 29737.t000061, 30147.t000231, 30190.t000102, 28320.t000057, 30174.t000432, 29904.t000014, 29901.t000012, 30076.t000170, 29863.t000058, 30170.t000538, 30128.t000229, 28049.t000010, 29648.t000027, 28644.t000045, 29673.t000040, 29908.t000081, 30136.t000036, 30131.t000412, 29910.t000045, 29756.t000012, 30025.t000012, 30190.t000085, 27428.t000007,
30026.t000029, 30024.t000023, 29920.t000002, 30190.t000357, 28752.t000009, 30131.t000149, 27483.t000002, 29728.t000013, 30147.t000692, 40757.t000001, 28320.t000063, 29660.t000023, 29739.t000141, 29822.t000082, 29805.t000050, 30128.t000162, 30076.t000069, 29912.t000285, 29848.t000024, 30146.t000058, 29801.t000007, 30190.t000067, 29880.t000007, 29662.t000018, 29758.t000010,
30072.t000050, 30068.t000083, 30186.t000010, 29841.t000079, 30178.t000015, 29869.t000050, 28153.t000015, 29586.t000024, 30008.t000038, 29640.t000010, 29863.t000053, 29762.t000023, 29629.t000004, 30073.t000092, 29682.t000020, 29912.t000284, 29912.t000008, 29933.t000021, 28725.t000014, 29826.t000036, 30014.t000011, 28629.t000019, 30128.t000260, 27524.t000011, 29822.t000186,
29344.t000004, 30147.t000486, 28206.t000002, 29904.t000075, 29939.t000012, 30149.t000003, 29703.t000007, 30190.t000138, 29629.t000071, 29844.t000213, 29827.t000064, 28525.t000005, 30147.t000107, 29883.t000065, 29589.t000004, 30147.t000493, 29681.t000078, 30190.t000522, 29756.t000009, 30170.t000428, 28226.t000026, 29844.t000200, 30099.t000026, 30131.t000038, 30129.t000012,
28049.t000012, 30099.t000089, 29915.t000029, 29706.t000051, 29630.t000032, 28629.t000014, 29761.t000013, 30174.t000251, 30190.t000336, 30146.t000127, 27837.t000007, 29805.t000069, 29981.t000029, 29686.t000011, 29848.t000229, 30128.t000006, 29916.t000007, 29929.t000049, 29737.t000024, 29805.t000079, 29844.t000215, 29168.t000017, 27704.t000005, 29813.t000018, 29780.t000008,
27999.t000001, 30058.t000004, 29939.t000009, 29601.t000017, 28304.t000006, 28226.t000044, 30073.t000037, 30147.t000266, 30156.t000010, 30005.t000065, 29757.t000022, 29933.t000002, 29678.t000019, 30156.t000062, 30170.t000386, 29653.t000006, 29648.t000023, 30169.t000296, 30174.t000358, 30147.t000094, 29680.t000042, 29485.t000003, 30156.t000009, 29812.t000006, 29932.t000014,
29983.t000085, 29841.t000147, 30128.t000283, 29726.t000070, 30138.t000137, 29970.t000057, 30190.t000187, 30170.t000375, 29848.t000211, 30076.t000136, 29912.t000308, 29844.t000039, 30147.t000356, 30190.t000430, 30206.t000036, 29726.t000113, 30190.t000145, 29929.t000030, 30063.t000011, 28152.t000008, 29742.t000022, 30073.t000014, 28659.t000006, 30147.t000394, 30170.t000790,
30128.t000226, 28166.t000035, 30025.t000011, 29889.t000176, 30169.t000374, 30138.t000154, 30138.t000229, 29724.t000005, 30170.t000283, 27717.t000001, 29983.t000055, 29974.t000005, 30185.t000041, 30027.t000019, 30150.t000016, 30169.t000127, 30174.t000365, 27866.t000014, 29889.t000114, 30170.t000572, 30027.t000008, 30116.t000010, 29982.t000005, 30170.t000776, 30008.t000019,
29751.t000088, 29677.t000008, 29863.t000069, 29693.t000005, 29761.t000004, 29648.t000089, 29647.t000088, 29848.t000144, 29889.t000143, 30120.t000003, 30190.t000584, 30131.t000335, 29738.t000005, 30169.t000046, 28976.t000002, 29941.t000006, 29428.t000010, 29917.t000078, 29908.t000092, 29611.t000012, 30147.t000188, 29634.t000087, 29742.t000050, 29848.t000099, 29863.t000039,
30073.t000063, 29648.t000035, 46193.t000001, 29811.t000020, 30076.t000152, 28111.t000001, 29912.t000001, 30143.t000033, 30075.t000009, 30079.t000009, 29827.t000132, 29983.t000140, 30169.t000030, 29751.t000080, 29681.t000072, 29687.t000013, 30148.t000006, 29693.t000022, 28515.t000014, 29813.t000002, 29726.t000081, 29917.t000064, 30061.t000017, 30032.t000008, 30128.t000091,
29910.t000043, 29726.t000180, 29002.t000008, 30005.t000058, 27401.t000006, 30128.t000450, 29883.t000070, 29650.t000007, 30201.t000001, 29680.t000075, 29908.t000036, 30099.t000047, 29794.t000153, 27647.t000008, 30180.t000016, 29992.t000013, 29868.t000008, 29693.t000105, 29915.t000023, 29726.t000112, 29851.t000118, 29737.t000014, 29912.t000270, 29092.t000003, 30174.t000057,
29983.t000141, 30066.t000024, 27889.t000003, 30055.t000017, 29739.t000042, 29969.t000001, 29876.t000016, 28842.t000009, 30000.t000019, 29727.t000011, 30179.t000003, 28726.t000003, 30169.t000234, 29912.t000055, 30174.t000307, 30148.t000050, 30131.t000156, 30170.t000263, 29801.t000043, 28609.t000005, 29661.t000008, 30174.t000046, 29693.t000122, 30093.t000012, 30076.t000040,
29680.t000087, 30147.t000685, 30076.t000014, 29726.t000171, 30190.t000174, 29869.t000026, 29908.t000320, 30217.t000005, 28219.t000002, 29937.t000001, 29668.t000018, 29912.t000082, 29840.t000018, 29804.t000001, 29642.t000015, 27436.t000009, 29709.t000003, 30078.t000068, 30160.t000004, 29646.t000040, 29844.t000087, 29577.t000026, 29637.t000018, 30075.t000001, 29931.t000010,
29923.t000046, 28883.t000041, 30099.t000031, 29904.t000009, 30213.t000008, 30074.t000037, 29568.t000004, 30183.t000017, 27647.t000009, 30060.t000017, 30026.t000079, 30158.t000001, 29825.t000006, 29841.t000142, 30084.t000012, 30131.t000063, 28076.t000019, 30138.t000139, 30170.t000272, 30055.t000009, 29801.t000001, 46183.t000002, 29807.t000031, 29568.t000005, 29607.t000002,
30200.t000006, 29836.t000007, 30147.t000149, 29969.t000010, 30147.t000471, 29851.t000024, 30076.t000076, 29983.t000193, 29904.t000073, 29917.t000085, 30116.t000021, 28304.t000003, 28883.t000034, 29791.t000026, 29736.t000065, 30147.t000688, 28830.t000012, 30183.t000035, 29656.t000028, 29619.t000013, 29616.t000014, 30099.t000014, 30068.t000136, 29929.t000136, 29844.t000123,
30138.t000034, 29848.t000058, 30170.t000634, 30027.t000003, 28650.t000010, 27482.t000008, 29983.t000042, 30131.t000026, 28623.t000007, 28152.t000024, 29660.t000028, 29929.t000177, 27967.t000002, 27744.t000002, 30174.t000453, 29790.t000007, 29885.t000009, 37081.t00001, 29950.t000025, 28986.t000003, 29801.t000127, 29706.t000062, 28838.t000011, 28206.t000001, 29439.t000014,
30114.t000026, 27446.t000003, 30073.t000082, 29634.t000033, 30193.t000005, 28452.t000001, 30190.t000035, 29625.t000044, 29609.t000015, 29683.t000020, 30110.t000006, 28660.t000006, 28049.t000004, 29792.t000002, 29761.t000012, 30204.t000037, 30190.t000024, 29609.t000004, 29681.t000061, 29582.t000001, 28644.t000023, 30147.t000174, 29693.t000107, 45282.t000001, 27985.t000057,
29908.t000180, 28281.t000005, 29656.t000023, 29768.t000003, 29603.t000023, 29981.t000016, 30131.t000258, 29344.t000001, 30179.t000026, 29629.t000020, 30174.t000318, 30169.t000319, 29648.t000060, 29822.t000151, 29634.t000014, 28535.t000004, 27538.t000012, 30174.t000536, 29589.t000073, 29598.t000026, 29912.t000119, 29643.t000001, 29709.t000056, 29827.t000035, 29917.t000040,
30169.t000162, 29333.t000008, 30174.t000303, 30005.t000036, 29620.t000015, 27985.t000055, 29678.t000013, 29747.t000039, 30154.t000019, 30190.t000314, 30147.t000371, 29586.t000017, 30147.t000390, 29966.t000003, 29790.t000026, 29687.t000029, 30146.t000077, 29676.t000063, 29693.t000060, 30190.t000442, 29801.t000162, 29628.t000032, 28601.t000001, 28650.t000003, 29654.t000005,
28180.t000018, 29737.t000034, 29661.t000018, 28732.t000001, 30055.t000074, 30146.t000101, 29912.t000157, 29992.t000038, 29751.t000051, 29701.t000003, 30076.t000224, 30065.t000007, 29884.t000006, 29983.t000046, 29634.t000086, 30170.t000632, 30147.t000519, 29804.t000031, 29844.t000181, 29680.t000025, 29700.t000007, 29080.t000011, 28211.t000005, 29794.t000009, 30169.t000375,
29813.t000047, 30042.t000029, 30131.t000400, 29206.t000004, 30093.t000010, 29844.t000186, 27956.t000009, 30221.t000008, 29929.t000141, 30169.t000137, 29842.t000020, 29982.t000007, 30146.t000193, 30170.t000378, 29844.t000206, 30131.t000137, 29917.t000047, 30147.t000146, 29848.t000220, 30206.t000017, 30170.t000027, 29852.t000030, 29648.t000041, 30128.t000316, 29701.t000036,
29577.t000020, 29827.t000093, 29827.t000083, 29841.t000003, 30147.t000383, 29682.t000002, 29661.t000043, 30078.t000029, 29864.t000021, 29801.t000035, 28644.t000012, 29827.t000098, 30128.t000013, 30204.t000067, 29693.t000125, 30147.t000583, 30174.t000543, 29646.t000059, 29792.t000030, 30169.t000292, 29900.t000028, 30167.t000040, 29070.t000001, 29873.t000004, 29600.t000021,
29728.t000017, 29447.t000002, 30068.t000046, 30146.t000080, 30146.t000184, 29676.t000069, 29491.t000001, 30143.t000024, 29671.t000008, 29852.t000006, 29813.t000046, 29830.t000023, 29630.t000020, 29991.t000037, 30190.t000112, 29794.t000011, 29917.t000037, 30174.t000112, 29929.t000088, 29681.t000005, 30169.t000016, 29762.t000029, 30089.t000034, 29780.t000014, 30070.t000004,
29908.t000003, 29762.t000024, 30078.t000048, 29728.t000015, 29608.t000007, 29801.t000010, 28196.t000006, 30147.t000487, 30146.t000009, 29584.t000007, 29941.t000003, 30128.t000467, 29751.t000035, 29693.t000052, 29869.t000058, 29841.t000174, 29729.t000135, 30068.t000161, 27798.t000010, 29912.t000249, 29805.t000005, 30147.t000119, 29929.t000010, 29742.t000049, 30068.t000074,
30138.t000101, 28470.t000017, 30066.t000011, 30147.t000246, 28324.t000014, 29333.t000061, 29742.t000010, 29598.t000013, 30147.t000392, 30192.t000006, 30169.t000128, 29904.t000084, 29726.t000115, 30027.t000029, 30190.t000334, 29981.t000014, 28745.t000001, 29765.t000009, 30170.t000775, 29986.t000075, 30076.t000259, 29680.t000053, 28281.t000014, 30128.t000103, 30170.t000045,
30138.t000100, 30068.t000119, 29648.t000044, 30055.t000069, 29579.t000003, 29611.t000011, 30190.t000266, 29790.t000019, 29648.t000095, 29933.t000085, 29596.t000034, 29585.t000019, 30170.t000433, 38660.t000001, 30170.t000599, 29822.t000152, 29619.t000005, 27810.t000027, 29646.t000035, 29596.t000016, 29653.t000003, 28883.t000025, 29912.t000233, 29742.t000008, 30180.t000041,
30190.t000201, 29805.t000074, 29805.t000062, 27940.t000011, 29848.t000249, 28312.t000003, 28623.t000013, 29773.t000006, 29631.t000039, 30147.t000357, 30170.t000048, 29629.t000089, 30190.t000337, 29784.t000004, 28455.t000020, 29648.t000066, 27613.t000030, 30054.t000012, 29661.t000049, 29827.t000020, 29854.t000022, 29794.t000076, 30147.t000072, 30065.t000001, 29669.t000039,
29848.t000177, 29929.t000067, 29757.t000037, 30006.t000008, 30099.t000062, 30146.t000202, 29588.t000039, 30193.t000021, 29748.t000007, 29763.t000010, 29933.t000055, 29914.t000007, 29333.t000037, 29992.t000009, 29844.t000203, 29848.t000212, 29804.t000014, 29842.t000061, 30131.t000077, 30154.t000026, 29626.t000005, 30174.t000171, 29620.t000012, 29853.t000003, 29889.t000179,
29889.t000161, 29726.t000169, 29991.t000012, 30170.t000125, 30093.t000017, 30174.t000004, 29638.t000031, 28498.t000007, 29705.t000012, 29613.t000006, 29634.t000089, 29917.t000091, 29912.t000275, 29739.t000162, 29761.t000022, 30128.t000181, 29854.t000029, 30169.t000257, 29917.t000044, 28179.t000006, 29968.t000024, 28462.t000002, 29992.t000011, 29917.t000065, 30147.t000341,
28357.t000001, 29835.t000013, 29738.t000023, 29585.t000006, 29719.t000007, 30169.t000358, 30138.t000132, 29617.t000001, 28629.t000013, 29708.t000002, 28962.t000011, 30169.t000378, 29895.t000004, 28179.t000011, 29841.t000064, 29848.t000011, 29154.t000010, 29736.t000059, 30169.t000176, 29910.t000028, 30189.t000015, 27699.t000008, 29739.t000147, 29889.t000070, 29806.t000052,
30186.t000015, 30090.t000010, 29794.t000045, 29794.t000018, 27436.t000005, 29765.t000005, 29825.t000020, 29726.t000213, 29827.t000068, 29852.t000021, 30131.t000420, 29904.t000157, 30146.t000138, 29677.t000006, 29676.t000072, 30005.t000010, 27777.t000009, 30174.t000515, 30059.t000016, 57337.t00001, 29794.t000156, 28822.t000001, 29768.t000004, 30115.t000053, 30170.t000055,
30042.t000009, 27837.t000004, 27699.t000009, 29686.t000032, 29915.t000012, 29844.t000050, 30182.t000006, 30147.t000312, 29598.t000024, 30068.t000087, 28355.t000003, 29912.t000059, 29676.t000073, 29790.t000036, 30076.t000225, 30114.t000005, 27747.t000005, 27860.t000001, 29912.t000109, 29670.t000008, 29737.t000033, 27770.t000005, 29864.t000055, 30170.t000713, 27467.t000004,
29686.t000034, 29733.t000005, 29093.t000004, 30190.t000554, 29996.t000007, 29864.t000064, 29817.t000001, 28226.t000030, 30138.t000224, 30071.t000013, 30169.t000227, 29848.t000159, 29739.t000099, 29611.t000008, 29988.t000005, 29648.t000087, 30128.t000067, 29737.t000063, 30128.t000146, 29654.t000013, 29308.t000001, 29766.t000001, 29742.t000021, 30041.t000012, 29333.t000045,
29482.t000008, 27798.t000036, 30169.t000096, 29917.t000076, 29912.t000092, 29794.t000007, 30148.t000013, 30148.t000017, 30169.t000264, 27985.t000045, 29842.t000004, 29917.t000011, 27519.t000003, 30174.t000434, 30128.t000346, 34177.t000001, 30190.t000280, 29908.t000220, 30190.t000003, 29844.t000157, 29822.t000012, 29938.t000025, 30190.t000029, 29589.t000023, 29482.t000002,
29801.t000168, 30174.t000079, 29955.t000001, 29453.t000001, 29983.t000075, 29333.t000049, 29848.t000013, 29991.t000041, 29686.t000023, 29805.t000015, 29582.t000008, 28492.t000016, 27940.t000004, 30170.t000335, 29222.t000012, 28609.t000009, 29826.t000030, 29648.t000093, 29939.t000025, 30147.t000604, 30146.t000087, 29806.t000003, 30190.t000340, 30039.t000015, 30186.t000008,
30148.t000032, 29711.t000006, 29844.t000134, 29805.t000007, 29346.t000006, 30190.t000071, 28196.t000004, 28830.t000014, 30131.t000088, 29693.t000095, 30099.t000024, 30146.t000105, 28320.t000008, 29586.t000006, 29830.t000065, 28507.t000008, 29863.t000040, 29970.t000055, 29816.t000013, 29950.t000057, 30147.t000277, 29739.t000066, 29737.t000003, 30169.t000094, 30146.t000054,
29986.t000014, 29938.t000031, 29908.t000054, 30190.t000484, 29908.t000007, 30148.t000003, 29681.t000025, 30146.t000171, 29625.t000029, 29827.t000130, 29848.t000247, 29700.t000028, 27763.t000002, 29589.t000009, 29631.t000055, 30063.t000023, 30122.t000002, 29666.t000010, 30169.t000100, 29792.t000027, 29647.t000104, 28694.t000004, 29758.t000021, 30146.t000049, 28708.t000002,
30155.t000015, 29812.t000005, 29729.t000111, 30205.t000013, 30143.t000021, 29912.t000189, 28535.t000003, 30209.t000036, 30075.t000028, 29648.t000056, 29869.t000042, 30226.t000021, 29757.t000048, 30152.t000029, 27777.t000001, 27965.t000001, 30147.t000059, 29742.t000069, 29684.t000002, 33880.t000001, 29838.t000025, 30170.t000072, 28226.t000008, 29650.t000011, 30136.t000017,
29589.t000046, 30147.t000331, 29827.t000121, 29692.t000003, 27574.t000013, 30170.t000671, 29681.t000014, 28324.t000016, 28657.t000022, 30000.t000002, 29780.t000010, 30170.t000393, 30190.t000479, 30170.t000533, 30152.t000014, 29841.t000157, 29929.t000061, 30099.t000004, 29709.t000055, 30147.t000347, 29693.t000124, 28297.t000004, 29780.t000015, 29908.t000099, 29854.t000005,
30226.t000052, 29661.t000031, 29900.t000034, 30089.t000023, 36771.t000001, 30068.t000134, 27893.t000010, 30169.t000313, 29633.t000011, 30174.t000175, 29791.t000009, 29822.t000166, 29908.t000206, 30055.t000037, 29669.t000019, 29168.t000025, 30170.t000456, 30174.t000331, 30072.t000008, 30170.t000085, 29630.t000021, 27394.t000008, 30169.t000025, 30045.t000006, 29739.t000138,
30198.t000036, 29613.t000005, 29666.t000061, 30078.t000086, 30148.t000071, 29904.t000110, 30147.t000612, 30174.t000170, 30078.t000043, 29748.t000014, 29761.t000009, 30170.t000673, 30169.t000346, 29908.t000221, 29842.t000052, 30128.t000082, 29739.t000028, 29842.t000069, 29003.t000001, 29659.t000005, 30128.t000339, 29843.t000010, 30072.t000021, 29666.t000017, 29814.t000020,
30225.t000019, 29700.t000015, 29929.t000074, 29826.t000009, 29851.t000135, 29822.t000138, 30147.t000197, 29693.t000067, 30063.t000051, 29929.t000271, 30089.t000007, 29794.t000032, 27916.t000003, 29912.t000207, 30138.t000193, 29813.t000042, 30143.t000050, 30146.t000168, 29990.t000012, 30073.t000057, 59297.t000001, 28402.t000002, 30138.t000242, 30128.t000078, 30131.t000118,
29620.t000027, 30147.t000063, 30131.t000040, 30039.t000010, 29682.t000027, 30138.t000107, 28164.t000002, 30131.t000404, 27494.t000001, 30169.t000239, 27930.t000001, 30190.t000153, 29794.t000171, 28345.t000006, 29751.t000084, 30032.t000012, 28076.t000018, 29830.t000004, 30190.t000188, 29842.t000044, 29895.t000009, 29010.t000009, 30200.t000004, 30055.t000061, 30170.t000791,
29651.t000014, 29830.t000041, 29933.t000067, 29844.t000149, 27561.t000005, 29739.t000024, 29864.t000043, 30138.t000147, 28623.t000010, 30027.t000028, 29981.t000002, 29092.t000007, 30221.t000009, 29734.t000007, 28644.t000048, 30131.t000441, 29629.t000079, 27914.t000020, 30174.t000341, 29883.t000026, 30206.t000040, 30174.t000473, 29840.t000027, 29631.t000040, 29801.t000126,
30136.t000014, 29828.t000007, 29739.t000101, 30111.t000027, 30131.t000450, 30131.t000361, 30186.t000014, 30131.t000183, 29842.t000092, 29747.t000020, 29851.t000133, 29726.t000084, 30131.t000136, 30170.t000020, 29680.t000041, 29620.t000008, 30170.t000053, 29729.t000002, 28660.t000002, 30147.t000339, 27914.t000002, 30138.t000016, 28304.t000007, 29439.t000002, 30205.t000015,
28140.t000001, 29917.t000024, 29889.t000138, 29736.t000034, 29889.t000157, 30138.t000182, 27956.t000010, 30106.t000035, 30174.t000143, 29657.t000021, 30128.t000182, 29844.t000094, 30152.t000036, 29726.t000217, 29992.t000007, 29842.t000106, 29842.t000159, 29976.t000024, 30209.t000032, 29645.t000003, 29822.t000005, 30076.t000221, 29734.t000008, 29970.t000040, 28166.t000003,
29877.t000003, 30170.t000295, 29884.t000008, 29904.t000017, 29877.t000009, 30190.t000402, 30170.t000751, 29957.t000011, 30170.t000629, 29647.t000061, 29722.t000003, 30148.t000090, 29675.t000004, 29964.t000004, 29996.t000002, 29637.t000017, 29600.t000020, 29724.t000015, 29797.t000019, 30078.t000128, 29883.t000076, 29917.t000061, 30068.t000068, 30075.t000007, 29784.t000003,
28460.t000002, 29869.t000021, 28333.t000027, 29333.t000043, 30114.t000014, 29889.t000165, 30169.t000178, 28612.t000006, 30189.t000039, 30004.t000003, 27985.t000039, 27428.t000004, 30076.t000216, 28173.t000001, 30055.t000084, 29863.t000071, 30174.t000035, 30094.t000012, 29807.t000006, 30147.t000803, 29584.t000009, 30221.t000007, 29585.t000035, 29634.t000063, 30178.t000044,
30169.t000395, 28505.t000001, 30147.t000400, 29933.t000064, 30190.t000501, 28320.t000004, 29633.t000027, 29726.t000074, 30076.t000234, 29729.t000031, 29851.t000099, 29814.t000016, 29983.t000196, 28713.t000002, 29729.t000063, 29669.t000015, 29736.t000104, 30169.t000382, 29635.t000020, 30190.t000045, 30170.t000663, 29630.t000036, 30170.t000157, 29577.t000002, 29904.t000076,
30131.t000300, 28320.t000064, 29983.t000051, 30074.t000080, 29908.t000251, 30170.t000311, 30039.t000006, 29676.t000085, 29729.t000051, 28320.t000032, 29601.t000001, 29841.t000038, 30174.t000012, 29788.t000021, 30147.t000582, 30174.t000383, 29709.t000029, 30174.t000200, 28152.t000049, 29981.t000028, 30074.t000014, 29690.t000017, 29993.t000024, 30169.t000086, 29912.t000161,
29462.t000015, 28011.t000004, 30074.t000087, 30045.t000014, 30169.t000218, 29597.t000002, 30076.t000268, 29889.t000097, 28448.t000014, 30140.t000007, 30003.t000020, 28166.t000009, 30169.t000396, 30074.t000034, 29687.t000039, 30170.t000418, 30170.t000801, 29904.t000003, 29703.t000006, 30146.t000196, 28353.t000002, 29822.t000175, 29506.t000007, 29872.t000022, 29938.t000036,
29598.t000030, 29983.t000076, 29815.t000029, 30146.t000002, 29647.t000005, 30078.t000040, 30059.t000005, 28094.t000010, 29596.t000032, 30147.t000205, 30128.t000270, 29827.t000084, 29822.t000150, 29794.t000016, 30147.t000142, 29660.t000014, 29950.t000068, 29904.t000117, 29673.t000027, 30170.t000007, 29729.t000121, 30128.t000266, 29843.t000004, 29506.t000006, 30147.t000045,
30152.t000026, 30106.t000002, 29889.t000068, 29773.t000008, 30225.t000036, 29643.t000009, 29767.t000002, 30131.t000184, 30174.t000034, 30179.t000023, 27810.t000017, 29686.t000037, 30147.t000326, 30169.t000101, 29804.t000032, 29842.t000131, 30147.t000218, 30147.t000703, 28357.t000006, 29648.t000064, 30169.t000036, 29729.t000102, 30073.t000095, 29648.t000103, 29729.t000024,
30147.t000608, 27769.t000005, 29801.t000086, 29805.t000068, 30055.t000034, 29701.t000028, 29739.t000025, 29676.t000027, 29848.t000267, 29620.t000007, 29889.t000102, 30174.t000316, 28401.t000002, 30024.t000042, 30190.t000191, 27455.t000002, 29666.t000066, 29908.t000288, 29693.t000074, 30190.t000244, 29807.t000021, 28460.t000001, 28883.t000017, 29772.t000001, 30190.t000416,
27777.t000010, 29885.t000001, 30146.t000169, 29620.t000005, 29912.t000147, 29747.t000027, 30131.t000125, 30147.t000410, 29842.t000008, 29758.t000030, 30174.t000107, 29869.t000036, 29794.t000197, 29594.t000004, 29602.t000007, 30178.t000006, 29739.t000011, 27985.t000027, 29986.t000076, 30195.t000001, 30024.t000052, 30174.t000411, 29830.t000047, 30128.t000079, 30055.t000060,
29690.t000020, 30100.t000004, 30169.t000092, 29844.t000017, 30068.t000035, 30169.t000258, 29840.t000030, 30138.t000007, 29757.t000038, 29900.t000016, 29815.t000012, 29739.t000164, 29738.t000018, 30190.t000155, 29822.t000022, 29666.t000048, 30190.t000331, 29912.t000137, 30185.t000015, 27585.t000009, 28226.t000023, 30098.t000005, 30071.t000011, 29866.t000003, 29728.t000036,
29739.t000213, 30138.t000089, 30042.t000007, 30128.t000511, 29672.t000006, 30190.t000058, 29757.t000050, 29763.t000008, 29804.t000004, 29842.t000184, 27934.t000002, 29794.t000158, 29806.t000013, 29981.t000015, 29841.t000116, 29728.t000022, 29092.t000012, 29726.t000058, 29648.t000101, 28128.t000007, 29736.t000082, 29773.t000004, 27394.t000003, 29788.t000015, 29680.t000036,
27757.t000001, 29822.t000055, 27942.t000001, 29586.t000008, 30174.t000102, 29775.t000002, 28179.t000022, 29707.t000002, 28176.t000001, 29428.t000018, 30190.t000119, 29932.t000019, 28152.t000031, 29633.t000019, 30169.t000361, 30169.t000317, 29686.t000007, 29656.t000018, 29836.t000035, 28226.t000024, 55395.t000001, 29864.t000079, 27574.t000008, 30131.t000440, 30115.t000036,
29648.t000084, 30051.t000010, 30170.t000246, 29676.t000036, 29908.t000020, 29679.t000009, 29634.t000081, 27733.t000001, 30147.t000260, 29841.t000004, 30073.t000086, 29955.t000006, 30147.t000436, 30009.t000006, 30190.t000264, 29729.t000037, 29980.t000008, 29776.t000004, 30068.t000029, 29656.t000013, 30131.t000381, 30045.t000017, 29889.t000155, 29780.t000017, 30063.t000013,
29968.t000002, 29912.t000136, 30152.t000012, 29969.t000004, 30170.t000642, 29780.t000063, 29900.t000091, 27613.t000009, 29843.t000005, 30170.t000756, 30131.t000012, 29005.t000016, 30138.t000133, 29683.t000017, 30192.t000005, 29780.t000012, 30093.t000004, 29666.t000005, 29736.t000046, 29709.t000012, 29850.t000015, 29577.t000022, 30170.t000172, 29794.t000006, 28460.t000003,
30169.t000125, 30131.t000328, 29680.t000062, 29838.t000080, 29726.t000004, 27568.t000014, 29729.t000105, 29820.t000053, 38288.t000002, 30136.t000007, 29813.t000017, 29815.t000007, 30178.t000012, 29970.t000049, 27401.t000012, 29908.t000309, 29883.t000085, 30169.t000028, 28320.t000005, 29929.t000269, 29866.t000014, 30169.t000117, 27940.t000017, 29915.t000007, 29669.t000048,
60637.t00002, 29877.t000020, 30225.t000026, 29726.t000076, 30054.t000035, 28455.t000015, 30128.t000037, 30169.t000312, 29842.t000051, 29813.t000053, 29910.t000004, 30003.t000021, 29628.t000024, 29815.t000028, 29848.t000241, 30167.t000009, 29842.t000127, 29703.t000048, 29729.t000030, 29767.t000007, 30076.t000064, 29739.t000173, 29883.t000075, 30198.t000006, 30055.t000014,
29726.t000021, 29983.t000006, 27717.t000003, 29915.t000008, 29788.t000006, 29801.t000083, 30065.t000026, 29794.t000110, 51971.t000002, 28093.t000003, 29851.t000053, 29709.t000048, 29703.t000087, 29736.t000100, 29596.t000031, 28117.t000001, 30128.t000072, 29617.t000007, 29757.t000005, 30147.t000340, 30147.t000275, 29851.t000001, 30048.t000009, 29799.t000029, 29120.t000002,
29927.t000020, 29638.t000026, 29912.t000204, 30061.t000003, 29992.t000016, 29993.t000009, 28597.t000004, 30167.t000031, 30055.t000039, 28458.t000003, 29841.t000100, 30186.t000012, 30170.t000797, 30131.t000392, 29703.t000078, 29953.t000017, 29628.t000030, 30174.t000280, 29631.t000002, 30162.t000047, 30174.t000561, 60637.t00001, 28470.t000008, 30170.t000298, 29589.t000022,
29661.t000021, 30186.t000023, 29641.t000002, 28226.t000034, 29676.t000002, 29822.t000074, 29269.t000003, 29646.t000073, 29482.t000003, 29869.t000059, 30131.t000167, 28152.t000034, 29916.t000023, 30180.t000045, 30076.t000248, 29736.t000024, 29822.t000170, 29630.t000044, 29794.t000072, 29739.t000186, 30078.t000116

Regulon: 27395.t000003 targets
